AGORA2 Enterobacter roggenkampii 35734: Phenylalanine metabolism
Organism: Enterobacter roggenkampii 35734
13 reactions and 17 genes.

- D-Erythrose 4-phosphate + H2O + Phosphoenolpyruvate => 2-Dehydro-3-deoxy-D-arabino-heptonate 7-phosphate + phosphate in the cytosol. 3-deoxy-D-arabino-heptulosonate 7-phosphate synthetase (EC 4.1.2.15), encoded by unknown gene and (LI67_RS10185 or LI67_RS18125 or LI67_RS07345) and unknown gene.
- 2-Dehydro-3-deoxy-D-arabino-heptonate 7-phosphate => 3-Dehydroquinate + phosphate in the cytosol. 3-dehydroquinate synthase (EC 4.2.3.4), encoded by LI67_RS22345.
- 3-Dehydroquinate => 3-Dehydroshikimate + H2O in the cytosol. 3-dehydroquinate dehydratase, irreversible (EC 4.2.1.10), encoded by LI67_RS21640.
- 3-Dehydroshikimate + H+ + NADPH <=> NADP+ + Shikimate in the cytosol. shikimate dehydrogenase (EC 1.1.1.25), encoded by LI67_RS21895.
- ATP + Shikimate => ADP + H+ + Shikimate 5-phosphate in the cytosol. shikimate kinase (EC 2.7.1.71), encoded by LI67_RS22350 or LI67_RS05605.
- Phosphoenolpyruvate + Shikimate 5-phosphate <=> 5-O-(1-Carboxyvinyl)-3-phosphoshikimate + phosphate in the cytosol. 3-phosphoshikimate 1-carboxyvinyltransferase (EC 2.5.1.19), encoded by LI67_RS08285.
- 5-O-(1-Carboxyvinyl)-3-phosphoshikimate => chorismate + phosphate in the cytosol. chorismate synthase (EC 4.2.3.5), encoded by LI67_RS16700.
- L-Arogenate + Oxaloacetate <=> L-aspartate + Prephenate in the cytosol. L-arogenate:2-oxoglutarate aminotransferase (EC 2.6.1.57), encoded by LI67_RS02395.
- H+ + Prephenate => CO2 + H2O + keto-phenylpyruvate in the cytosol. prephenate dehydratase (EC 4.2.1.51), encoded by LI67_RS18110.
- 2-Oxoglutarate + L-phenylalanine <=> L-glutamate + keto-phenylpyruvate in the cytosol. Phenylalanine Transaminase (EC 2.6.1.1, 2.6.1.42, 2.6.1.5, 2.6.1.57, 2.6.1.58, 2.6.1.9), encoded by LI67_RS02395 or ((LI67_RS15595 or LI67_RS11315) and unknown gene).
- Pyrroloquinoline-quinone + Quinate => 3-Dehydroquinate + Reduced pyrroloquinoline-quinone in the cytosol. Quinate:pyrroloquinoline-quinone 5-oxidoreductase (EC 1.1.99.25), encoded by LI67_RS14865.
- H2O + NAD+ + phenylacetaldehyde => 2 H+ + NADH + phenylacetate in the cytosol. Phenylacetaldehyde:NAD+ Oxidoreductase Phenylalanine Metabolism Styrene Degradation (EC 1.2.1.5), encoded by LI67_RS15390.
- ATP + CoA + phenylacetate => AMP + phenylacetyl-CoA(4-) + Diphosphate in the cytosol. Phenylacetate Coenzyme A Ligase (EC 6.2.1.30), encoded by LI67_RS15310.